A KEGG organism pathway
Organism: Kluyvera genomosp. 3 (Prokaryotes > Bacteria > Enterobacteria > Kluyvera)
Projected from a reference pathway through KEGG orthologs, so not all of it need apply to this organism.
Only part of this genome's gene assignments is listed here.

Reaction sequence 1:
1. Nitrate => Nitrite. Nitrite + Acceptor + H2O <=> Nitrate + Reduced acceptor (R00798, EC 1.7.99.-). Catalysed by nitrate reductase / nitrite oxidoreductase, alpha subunit: GY169_10570, GY169_11820; nitrate reductase / nitrite oxidoreductase, beta subunit: narH (GY169_10575), narH (GY169_11825); nitrate reductase gamma subunit: narI (GY169_10585), narI (GY169_11835). Alternatively: Nitrate + Hydroquinone <=> Nitrite + Quinone + H2O (R09497, EC 1.7.5.1). Catalysed by nitrate reductase / nitrite oxidoreductase, alpha subunit: GY169_10570, GY169_11820; nitrate reductase / nitrite oxidoreductase, beta subunit: narH; nitrate reductase gamma subunit: narI.
2. Nitrite => Ammonia. Ammonia + 3 NAD+ + 2 H2O <=> Nitrite + 3 NADH + 3 H+ (R00787, EC 1.7.1.15). Catalysed by nitrite reductase (NADH) large subunit: GY169_02235; nitrite reductase (NADH) small subunit: nirD (GY169_02230).

Further reactions:
  Carbamoyl phosphate => Carbamate. ATP + Carbamate <=> ADP + Carbamoyl phosphate (R01395, EC 2.7.2.2). Catalysed by carbamate kinase: arcC (GY169_11535).
  Ammonia => L-Glutamine. ATP + L-Glutamate + Ammonia <=> ADP + Orthophosphate + L-Glutamine (R00253, EC 6.3.1.2). Catalysed by glutamine synthetase: glnA (GY169_23225).
  L-Glutamate <=> Ammonia. L-Glutamate + NADP+ + H2O <=> 2-Oxoglutarate + Ammonia + NADPH + H+ (R00248, EC 1.4.1.13, 1.4.1.4). Catalysed by glutamate dehydrogenase (NADP+): gdhA (GY169_14090); glutamate synthase (NADPH) large chain: gltB (GY169_02920); glutamate synthase (NADPH) small chain: gltD (GY169_02915).
  L-Glutamine => L-Glutamate. 2 L-Glutamate + NADP+ <=> L-Glutamine + 2-Oxoglutarate + NADPH + H+ (R00114, EC 1.4.1.13). Catalysed by glutamate synthase (NADPH) large chain: gltB; glutamate synthase (NADPH) small chain: gltD.
  CO2 => HCO3-. HCO3- + H+ <=> CO2 + H2O (R10092, EC 4.2.1.1). Catalysed by carbonic anhydrase: GY169_14285, can (GY169_19350).
  Hydroxylamine => Ammonia. Ammonia + NAD+ + H2O <=> Hydroxylamine + NADH + H+ (R00143, EC 1.7.99.1). Catalysed by hydroxylamine reductase: hcp (GY169_15900).

This pathway is Nitrogen metabolism - Kluyvera genomosp. 3.
KEGG pathway kgn00910
Class: Metabolism > Energy metabolism

The biological process of the nitrogen cycle is a complex interplay among different microorganisms catalyzing different reactions, where nitrogen is found in various oxidation states ranging from +5 in nitrate to -3 in ammonia. The core nitrogen cycle involves four reduction pathways and two oxidation pathways. Nitrogen fixation is the process of reducing atmospheric molecular nitrogen to ammonia, a biologically useful reduced form incorporated into amino acids and other vital compounds. The ability of fixing atmospheric nitrogen by the nitrogenase enzyme complex is present in restricted prokaryotes (diazotrophs). The other reduction pathways are assimilatory nitrate reduction and dissimilatory nitrate reduction both for conversion to ammonia, and denitrification. Denitrification is a respiration in which nitrate or nitrite is reduced as a terminal electron acceptor under low oxygen or anoxic conditions, producing gaseous nitrogen compounds (N2, NO and N2O) to the atmosphere. The two oxidation pathways are nitrification and anaerobic ammonium oxidation (anammox). Nitrification is the oxidation of ammonia (NH3) with oxygen into nitrite followed by the oxidation of nitrite into nitrate. The first step is performed by ammonia-oxidizing microorganisms (e.g., Nitrosomonas and Nitrosococcus) and the second step by nitrite-oxidizing microorganisms (e.g., Nitrobacter). Anammox is a biochemical process of oxidizing ammonium (NH4+) into dinitrogen gas (N2) using nitrite as an electron acceptor. It occurs in the anammoxosome, a membrane bound compartment inside the cytoplasm, of anammox bacteria (e.g., Planctomycetes).

Modules complete in this genome:
  Dissimilatory nitrate reduction, nitrate => ammonia (M00530)
